Organism: Faecalibacillus intestinalis. Proteins placed by automatic annotation (unreviewed entries).

Sub-pathway: 4-methyl-5-(2-phosphoethyl)-thiazole from 5-(2-hydroxyethyl)-4-methylthiazole
Step 1 of 1: hydroxyethylthiazole kinase (EC 2.7.1.50). Genes: thiM (C7U54_05340, A0A2T3G4B0)
  5-(2-hydroxyethyl)-4-methylthiazole + ATP = 4-methyl-5-(2-phosphooxyethyl)-thiazole + ADP + H(+) [RHEA:24212]

Sub-pathway: thiamine phosphate from 4-amino-2-methyl-5-diphosphomethylpyrimidine and 4-methyl-5-(2-phosphoethyl)-thiazole
Step 1 of 1: thiamine phosphate synthase (EC 2.5.1.3); hydroxymethylpyrimidine kinase (EC 2.7.1.49); phosphooxymethylpyrimidine kinase (EC 2.7.4.7). Genes: thiE (C7U54_09745, A0A2T3FXF0)
  4-methyl-5-(2-phosphooxyethyl)-thiazole + 4-amino-2-methyl-5-(diphosphooxymethyl)pyrimidine + H(+) = thiamine phosphate + diphosphate [RHEA:22328]
  2-(2-carboxy-4-methylthiazol-5-yl)ethyl phosphate + 4-amino-2-methyl-5-(diphosphooxymethyl)pyrimidine + 2 H(+) = thiamine phosphate + CO2 + diphosphate [RHEA:47848]
  2-[(2R,5Z)-2-carboxy-4-methylthiazol-5(2H)-ylidene]ethyl phosphate + 4-amino-2-methyl-5-(diphosphooxymethyl)pyrimidine + 2 H(+) = thiamine phosphate + CO2 + diphosphate [RHEA:47844]
  4-amino-5-hydroxymethyl-2-methylpyrimidine + ATP = 4-amino-2-methyl-5-(phosphooxymethyl)pyrimidine + ADP + H(+) [RHEA:23096]
  4-amino-2-methyl-5-(phosphooxymethyl)pyrimidine + ATP = 4-amino-2-methyl-5-(diphosphooxymethyl)pyrimidine + ADP [RHEA:19893]

Not placed at a step:
Member: tRNA uracil 4-sulfurtransferase (EC 2.8.1.4). Genes: thiI (C7U54_04740, A0A2T3G4V8)
  [ThiI sulfur-carrier protein]-S-sulfanyl-L-cysteine + a uridine in tRNA + 2 reduced [2Fe-2S]-[ferredoxin] + ATP + H(+) = [ThiI sulfur-carrier protein]-L-cysteine + a 4-thiouridine in tRNA + 2 oxidized [2Fe-2S]-[ferredoxin] + AMP + diphosphate [RHEA:24176]
  [ThiS sulfur-carrier protein]-C-terminal Gly-Gly-AMP + S-sulfanyl-L-cysteinyl-[cysteine desulfurase] + AH2 = [ThiS sulfur-carrier protein]-C-terminal-Gly-aminoethanethioate + L-cysteinyl-[cysteine desulfurase] + A + AMP + 2 H(+) [RHEA:43340]
Member: aminopyrimidine aminohydrolase (EC 3.5.99.2). Genes: tenA (C7U54_05335, A0A2T3G495)
  4-amino-5-aminomethyl-2-methylpyrimidine + H2O = 4-amino-5-hydroxymethyl-2-methylpyrimidine + NH4(+) [RHEA:31799]
  thiamine + H2O = 5-(2-hydroxyethyl)-4-methylthiazole + 4-amino-5-hydroxymethyl-2-methylpyrimidine + H(+) [RHEA:17509]

Pathway: thiamine diphosphate biosynthesis (cofactor biosynthesis) in Faecalibacillus intestinalis.
